Alpha-ribazole biosynthesis in Swingsia samuiensis

Class: Nucleoside biosynthesis. Proteins placed by automatic annotation (unreviewed entries).

Sub-pathway: alpha-ribazole from 5,6-dimethylbenzimidazole
Step 1 of 2: nicotinate-nucleotide--dimethylbenzimidazole phosphoribosyltransferase (EC 2.4.2.21). Genes: cobT (E3D00_09340, A0A4Y6UMX6)
  5,6-dimethylbenzimidazole + nicotinate beta-D-ribonucleotide = alpha-ribazole 5'-phosphate + nicotinate + H(+) [RHEA:11196]
